# Protein homeostasis > proteolysis > cysteine-type peptidase activities > C1-class protease (Papain)

Organism: Secale cereale
Source: MapMan bin assignment (PLAZA 5.0)

Genes assigned to this bin (41):
GWHGASIY000038, GWHGASIY002895, GWHGASIY004324, GWHGASIY007605, GWHGASIY007607, GWHGASIY007690, GWHGASIY008543, GWHGASIY010015, GWHGASIY010455, GWHGASIY010456, GWHGASIY011816, GWHGASIY011841, GWHGASIY015286, GWHGASIY016431, GWHGASIY017129, GWHGASIY018307, GWHGASIY018541, GWHGASIY018542, GWHGASIY018695, GWHGASIY018696, GWHGASIY019536, GWHGASIY025415, GWHGASIY026164, GWHGASIY026943, GWHGASIY027509,
GWHGASIY029258, GWHGASIY029259, GWHGASIY031475, GWHGASIY033247, GWHGASIY033706, GWHGASIY033707, GWHGASIY033994, GWHGASIY039028, GWHGASIY040012, GWHGASIY040186, GWHGASIY040711, GWHGASIY041578, GWHGASIY041609, GWHGASIY041610, GWHGASIY043727, GWHGASIY043729

Identifier: 19.4.1.1
Parent bin: Protein homeostasis > proteolysis > cysteine-type peptidase activities
